3-deoxy-D-manno-octulosonate biosynthesis in Rugamonas brunnea

Class: Carbohydrate biosynthesis. Proteins placed by automatic annotation (unreviewed entries).

Sub-pathway: 3-deoxy-D-manno-octulosonate from D-ribulose 5-phosphate
Step 2 of 3: 3-deoxy-8-phosphooctulonate synthase (EC 2.5.1.55). Genes: kdsA (H3H37_21640, A0A7W2EW43)
  D-arabinose 5-phosphate + phosphoenolpyruvate + H2O = 3-deoxy-alpha-D-manno-2-octulosonate-8-phosphate + phosphate [RHEA:14053]
